L-isoleucine biosynthesis in Phenylobacterium parvum

Class: Amino-acid biosynthesis. Proteins placed by automatic annotation (unreviewed entries).

Sub-pathway: L-isoleucine from 2-oxobutanoate
Step 1 of 4: acetolactate synthase (EC 2.2.1.6). Genes: HYN04_09370 (A0A2Z3HYT3), HYN04_09405 (A0A2Z3I3A1)
  2 pyruvate + H(+) = (2S)-2-acetolactate + CO2 [RHEA:25249]
Step 2 of 4: ketol-acid reductoisomerase (NADP(+)) (EC 1.1.1.86); ketol-acid reductoisomerase [NAD(P)(+)] (EC 1.1.1.383). Genes: ilvC (HYN04_03665, A0A2Z3HVV8)
  (2R)-2,3-dihydroxy-3-methylbutanoate + NADP(+) = (2S)-2-acetolactate + NADPH + H(+) [RHEA:22068]
  (2R,3R)-2,3-dihydroxy-3-methylpentanoate + NADP(+) = (S)-2-ethyl-2-hydroxy-3-oxobutanoate + NADPH + H(+) [RHEA:13493]
Step 3 of 4: dihydroxy-acid dehydratase (EC 4.2.1.9). Genes: ilvD (HYN04_07895, A0A2Z3HXY5)
  (2R)-2,3-dihydroxy-3-methylbutanoate = 3-methyl-2-oxobutanoate + H2O [RHEA:24809]
  (2R,3R)-2,3-dihydroxy-3-methylpentanoate = (S)-3-methyl-2-oxopentanoate + H2O [RHEA:27694]
Step 4 of 4: branched-chain-amino-acid transaminase (EC 2.6.1.42). Genes: ilvE (HYN04_03440, A0A2Z3I0F4)
  L-valine + 2-oxoglutarate = 3-methyl-2-oxobutanoate + L-glutamate [RHEA:24813]
  L-isoleucine + 2-oxoglutarate = (S)-3-methyl-2-oxopentanoate + L-glutamate [RHEA:24801]
  L-leucine + 2-oxoglutarate = 4-methyl-2-oxopentanoate + L-glutamate [RHEA:18321]
